Organism: Pontibacillus chungwhensis HN14, genome GCF_030166655.1 (Bacilli); 3 of 9 orthologous groups of one pathway present.

- UbiH, 2-polyprenyl-6-methoxyphenol hydroxylase (COG0654; EC 1.14.13.240): QNI29_RS02765 (WP_231419298.1, 445 aa), QNI29_RS17445 (WP_231418967.1, 541 aa)
- AarF, Probable protein kinase of UbiI (COG0661): QNI29_RS19815 (WP_231417673.1, 551 aa)
- UbiG, 2-polyprenyl-6-hydroxyphenol methylase (COG2227; EC 2.1.1.222): QNI29_RS01375 (WP_231419661.1, 205 aa), QNI29_RS11065 (WP_231416541.1, 351 aa), QNI29_RS12345 (WP_231416813.1, 267 aa), QNI29_RS14840 (WP_231417266.1, 252 aa)
Not found in this genome: UbiC (COG3161), UbiA (COG0382), UbiD (COG0043), UbiX (COG0163), COQ7 (COG2941), COQ4 (COG5031)

Pathway or system: Ubiquinone biosynthesis.
